Organism: Rhodovulum kholense. Proteins placed by automatic annotation (unreviewed entries).

Member: L-erythrulose-1-phosphate isomerase (EC 5.3.1.33). Genes: tpiA (C8N38_101109, A0A8E2VMG9)
  L-erythrulose 1-phosphate = D-erythrulose 4-phosphate [RHEA:49588]

Pathway: erythritol degradation (carbohydrate metabolism) in Rhodovulum kholense.
